A KEGG organism pathway
Organism: Planococcus shixiaomingii (Prokaryotes > Bacteria > Bacilli > Planococcus)
The steps and any description are KEGG's general ones. This genome's genes are matched to them by orthology.
Only part of this genome's gene assignments is listed here.

[Interactions and regulation (reference wiring, genes placed by orthology)]
* Orthophosphate is linked to QWY21_07450 [phoR] (relation type not given).
* Oxygen is linked to QWY21_12030 [resE] (relation type not given).
* walK activates yycF by phosphorylation.
* Succinate/Fumarate is linked to QWY21_18940 [dctS] (relation type not given).

[Genes]
* QWY21_14250: malic enzyme-like NAD(P)-binding protein [K00027; EC 1.1.1.38]
* QWY21_05245: cytochrome ubiquinol oxidase subunit I [K00425; EC 7.1.1.7]
* QWY21_05250: cytochrome d ubiquinol oxidase subunit II [K00426; EC 7.1.1.7]
* QWY21_12210: acetyl-CoA C-acetyltransferase [K00626; EC 2.3.1.9]
* QWY21_15715: acetyl-CoA C-acetyltransferase [K00626; EC 2.3.1.9]
* QWY21_09665: alkaline phosphatase [K01077; EC 3.1.3.1]
* QWY21_04455: alkaline phosphatase D family protein [K01113; EC 3.1.3.1]
* QWY21_16350: glutaminase [K01425; EC 3.5.1.2]
* wecB (QWY21_15580): (GenBank) UDP-N-acetylglucosamine 2-epimerase (non-hydrolyzing) [K01791; EC 5.1.3.14]
* glnA (QWY21_12415): (GenBank) type I glutamate--ammonia ligase [K01915; EC 6.3.1.2]
* QWY21_13265: heme A synthase [K02259; EC 1.17.99.9]
* dnaA (QWY21_00005): chromosomal replication initiator protein [K02313]
* flgM (QWY21_14805): negative regulator of flagellin synthesis FlgM [K02398]
* QWY21_14860: flagellin [K02406]
* motA (QWY21_14825): chemotaxis protein MotA [K02556]
* rpoN (QWY21_03400): RNA polymerase sigma-54 factor [K03092]
* csrA (QWY21_14865): carbon storage regulator [K03563]
* QWY21_02635: D-alanyl-D-alanine carboxypeptidase family protein [K07260; EC 3.4.17.14]
* QWY21_14595: D-alanyl-D-alanine carboxypeptidase family protein [K07260; EC 3.4.17.14]
* QWY21_07450: ATP-binding protein [K07636; EC 2.7.13.3]
* QWY21_12030: ATP-binding protein [K07651; EC 2.7.13.3]
* walK (QWY21_19370): (GenBank) cell wall metabolism sensor histidine kinase WalK [K07652; EC 2.7.13.3]
* yycF (QWY21_19375): two-component system, OmpR family, response regulator VicR [K07668]
* QWY21_16185: sensor histidine kinase [K07681; EC 2.7.13.3]
* QWY21_14355: ATP-binding protein [K07697; EC 2.7.13.3]
* spo0A (QWY21_08655): two-component system, response regulator, stage 0 sporulation protein A [K07699]
* QWY21_03690: sensor histidine kinase [K07718; EC 2.7.13.3]
* QWY21_17305: sensor histidine kinase [K07718; EC 2.7.13.3]
* QWY21_14015: sensor histidine kinase [K07777; EC 2.7.13.3]
* QWY21_02280: sensor histidine kinase [K07778; EC 2.7.13.3]
* QWY21_16140: tripartite tricarboxylate transporter TctB family protein [K07794]
* QWY21_02275: fatty acid desaturase [K10255; EC 1.14.19.23, 1.14.19.45]
* liaF (QWY21_16180): lia operon protein LiaF [K11622]
* QWY21_06000: sensor histidine kinase [K11633; EC 2.7.13.3]
* QWY21_18940: sensor histidine kinase [K11691; EC 2.7.13.3]
* QWY21_13610: HAMP domain-containing sensor histidine kinase [K18940; EC 2.7.13.3]

The pathway described above: Two-component system - Planococcus shixiaomingii
KEGG pathway pshx02020
Class: Environmental Information Processing > Signal transduction
